ecModel (Yeast-Species-GEMs, ec_Eremothecium_sinecaudum_GEM): Glycerolipid metabolism (part 3 of 4)
Organism: Eremothecium sinecaudum
536 reactions and 25 genes.

247. PC (1-16:1, 2-16:1) diacylglycerol (1-18:0, 2-18:1) acyltransferase, ER membrane (r_2997), EC 2.3.1.158
   diglyceride (1-18:0, 2-18:1) + phosphatidylcholine (1-16:1, 2-16:1) => triglyceride (1-18:0, 2-18:1, 3-16:1) + 1-acylglycerophosphocholine (16:1)  (endoplasmic reticulum membrane)
   Genes: LRO1

248. PC (1-18:1, 2-16:1) diacylglycerol (1-18:0, 2-18:1) acyltransferase, ER membrane (reversible) (r_2999_REV), EC 2.3.1.158
   triglyceride (1-18:0, 2-18:1, 3-16:1) + 1-acylglycerophosphocholine (18:1) => diglyceride (1-18:0, 2-18:1) + phosphatidylcholine (1-18:1, 2-16:1)  (endoplasmic reticulum membrane)
   Genes: LRO1

249. PC (1-18:0, 2-16:1) diacylglycerol (1-18:0, 2-18:1) acyltransferase, ER membrane (r_2998), EC 2.3.1.158
   diglyceride (1-18:0, 2-18:1) + phosphatidylcholine (1-18:0, 2-16:1) => triglyceride (1-18:0, 2-18:1, 3-16:1) + 1-acylglycerophosphocholine (18:0)  (endoplasmic reticulum membrane)
   Genes: LRO1

250. PC (1-18:0, 2-18:1) diacylglycerol (1-18:0, 2-18:1) acyltransferase, ER membrane (reversible) (r_3002_REV), EC 2.3.1.158
   triglyceride (1-18:0, 2-18:1, 3-18:1) + 1-acylglycerophosphocholine (18:0) => diglyceride (1-18:0, 2-18:1) + phosphatidylcholine (1-18:0, 2-18:1)  (endoplasmic reticulum membrane)
   Genes: LRO1

251. PC (1-18:1, 2-16:1) diacylglycerol (1-18:0, 2-18:1) acyltransferase, ER membrane (r_2999), EC 2.3.1.158
   diglyceride (1-18:0, 2-18:1) + phosphatidylcholine (1-18:1, 2-16:1) => triglyceride (1-18:0, 2-18:1, 3-16:1) + 1-acylglycerophosphocholine (18:1)  (endoplasmic reticulum membrane)
   Genes: LRO1

252. PC (1-18:1, 2-18:1) diacylglycerol (1-18:0, 2-18:1) acyltransferase, ER membrane (reversible) (r_3003_REV), EC 2.3.1.158
   triglyceride (1-18:0, 2-18:1, 3-18:1) + 1-acylglycerophosphocholine (18:1) => diglyceride (1-18:0, 2-18:1) + phosphatidylcholine (1-18:1, 2-18:1)  (endoplasmic reticulum membrane)
   Genes: LRO1

253. PC (1-16:0, 2-18:1) diacylglycerol (1-18:0, 2-18:1) acyltransferase, ER membrane (r_3000), EC 2.3.1.158
   diglyceride (1-18:0, 2-18:1) + phosphatidylcholine (1-16:0, 2-18:1) => triglyceride (1-18:0, 2-18:1, 3-18:1) + 1-acylglycerophosphocholine (16:0)  (endoplasmic reticulum membrane)
   Genes: LRO1

254. PC (1-16:1, 2-18:1) diacylglycerol (1-18:0, 2-18:1) acyltransferase, ER membrane (reversible) (r_3001_REV), EC 2.3.1.158
   triglyceride (1-18:0, 2-18:1, 3-18:1) + 1-acylglycerophosphocholine (16:1) => diglyceride (1-18:0, 2-18:1) + phosphatidylcholine (1-16:1, 2-18:1)  (endoplasmic reticulum membrane)
   Genes: LRO1

255. PC (1-16:1, 2-18:1) diacylglycerol (1-18:0, 2-18:1) acyltransferase, ER membrane (r_3001), EC 2.3.1.158
   diglyceride (1-18:0, 2-18:1) + phosphatidylcholine (1-16:1, 2-18:1) => triglyceride (1-18:0, 2-18:1, 3-18:1) + 1-acylglycerophosphocholine (16:1)  (endoplasmic reticulum membrane)
   Genes: LRO1

256. PC (1-16:1, 2-16:1) diacylglycerol (1-18:1, 2-18:1) acyltransferase, ER membrane (reversible) (r_3005_REV), EC 2.3.1.158
   triglyceride (1-18:1, 2-18:1, 3-16:1) + 1-acylglycerophosphocholine (16:1) => diglyceride (1-18:1, 2-18:1) + phosphatidylcholine (1-16:1, 2-16:1)  (endoplasmic reticulum membrane)
   Genes: LRO1

257. diacylglycerol acyltransferase (1-18:1, 2-18:1, 3-16:0), ER membrane (r_2375), EC 2.3.1.20, 2.3.1.22, 2.3.1.26
   palmitoyl-CoA + diglyceride (1-18:1, 2-18:1) => CoA + triglyceride (1-18:1, 2-18:1, 3-16:0)  (endoplasmic reticulum membrane)
   Genes: ARE1 or AW171_hschr53414

258. diacylglycerol acyltransferase (1-18:1, 2-18:1, 3-16:1), ER membrane (r_2383), EC 2.3.1.20, 2.3.1.22, 2.3.1.26
   palmitoleoyl-CoA(4-) + diglyceride (1-18:1, 2-18:1) => CoA + triglyceride (1-18:1, 2-18:1, 3-16:1)  (endoplasmic reticulum membrane)
   Genes: ARE1 or AW171_hschr53414

259. PE (1-16:0, 2-16:1) diacylglycerol (1-18:1, 2-18:1) acyltransferase, ER membrane (reversible) (r_2940_REV), EC 2.3.1.158
   triglyceride (1-18:1, 2-18:1, 3-16:1) + 1-acylglycerophosphoethanolamine (16:0) => diglyceride (1-18:1, 2-18:1) + phosphatidylethanolamine (1-16:0, 2-16:1)  (endoplasmic reticulum membrane)
   Genes: LRO1

260. diacylglycerol acyltransferase (1-18:1, 2-18:1, 3-18:0), ER membrane (r_2391), EC 2.3.1.20, 2.3.1.22, 2.3.1.26
   stearoyl-CoA + diglyceride (1-18:1, 2-18:1) => CoA + triglyceride (1-18:1, 2-18:1, 3-18:0)  (endoplasmic reticulum membrane)
   Genes: ARE1 or AW171_hschr53414

261. diacylglycerol acyltransferase (1-18:1, 2-18:1, 3-18:1), ER membrane (r_2399), EC 2.3.1.20, 2.3.1.22, 2.3.1.26
   oleoyl-CoA + diglyceride (1-18:1, 2-18:1) => CoA + triglyceride (1-18:1, 2-18:1, 3-18:1)  (endoplasmic reticulum membrane)
   Genes: ARE1 or AW171_hschr53414

262. PE (1-16:0, 2-18:1) diacylglycerol (1-18:1, 2-18:1) acyltransferase, ER membrane (reversible) (r_2944_REV), EC 2.3.1.158
   triglyceride (1-18:1, 2-18:1, 3-18:1) + 1-acylglycerophosphoethanolamine (16:0) => diglyceride (1-18:1, 2-18:1) + phosphatidylethanolamine (1-16:0, 2-18:1)  (endoplasmic reticulum membrane)
   Genes: LRO1

263. PE (1-16:0, 2-16:1) diacylglycerol (1-18:1, 2-18:1) acyltransferase, ER membrane (r_2940), EC 2.3.1.158
   diglyceride (1-18:1, 2-18:1) + phosphatidylethanolamine (1-16:0, 2-16:1) => triglyceride (1-18:1, 2-18:1, 3-16:1) + 1-acylglycerophosphoethanolamine (16:0)  (endoplasmic reticulum membrane)
   Genes: LRO1

264. PE (1-16:1, 2-16:1) diacylglycerol (1-18:1, 2-18:1) acyltransferase, ER membrane (reversible) (r_2941_REV), EC 2.3.1.158
   triglyceride (1-18:1, 2-18:1, 3-16:1) + 1-acylglycerophosphoethanolamine (16:1) => diglyceride (1-18:1, 2-18:1) + phosphatidylethanolamine (1-16:1, 2-16:1)  (endoplasmic reticulum membrane)
   Genes: LRO1

265. PE (1-16:1, 2-16:1) diacylglycerol (1-18:1, 2-18:1) acyltransferase, ER membrane (r_2941), EC 2.3.1.158
   diglyceride (1-18:1, 2-18:1) + phosphatidylethanolamine (1-16:1, 2-16:1) => triglyceride (1-18:1, 2-18:1, 3-16:1) + 1-acylglycerophosphoethanolamine (16:1)  (endoplasmic reticulum membrane)
   Genes: LRO1

266. PE (1-18:0, 2-16:1) diacylglycerol (1-18:1, 2-18:1) acyltransferase, ER membrane (reversible) (r_2942_REV), EC 2.3.1.158
   triglyceride (1-18:1, 2-18:1, 3-16:1) + 1-acylglycerophosphoethanolamine (18:0) => diglyceride (1-18:1, 2-18:1) + phosphatidylethanolamine (1-18:0, 2-16:1)  (endoplasmic reticulum membrane)
   Genes: LRO1

267. PE (1-18:0, 2-16:1) diacylglycerol (1-18:1, 2-18:1) acyltransferase, ER membrane (r_2942), EC 2.3.1.158
   diglyceride (1-18:1, 2-18:1) + phosphatidylethanolamine (1-18:0, 2-16:1) => triglyceride (1-18:1, 2-18:1, 3-16:1) + 1-acylglycerophosphoethanolamine (18:0)  (endoplasmic reticulum membrane)
   Genes: LRO1

268. PE (1-18:1, 2-16:1) diacylglycerol (1-18:1, 2-18:1) acyltransferase, ER membrane (reversible) (r_2943_REV), EC 2.3.1.158
   triglyceride (1-18:1, 2-18:1, 3-16:1) + 1-acylglycerophosphoethanolamine (18:1) => diglyceride (1-18:1, 2-18:1) + phosphatidylethanolamine (1-18:1, 2-16:1)  (endoplasmic reticulum membrane)
   Genes: LRO1

269. PE (1-18:1, 2-16:1) diacylglycerol (1-18:1, 2-18:1) acyltransferase, ER membrane (r_2943), EC 2.3.1.158
   diglyceride (1-18:1, 2-18:1) + phosphatidylethanolamine (1-18:1, 2-16:1) => triglyceride (1-18:1, 2-18:1, 3-16:1) + 1-acylglycerophosphoethanolamine (18:1)  (endoplasmic reticulum membrane)
   Genes: LRO1

270. PC (1-16:0, 2-16:1) diacylglycerol (1-18:1, 2-18:1) acyltransferase, ER membrane (reversible) (r_3004_REV), EC 2.3.1.158
   triglyceride (1-18:1, 2-18:1, 3-16:1) + 1-acylglycerophosphocholine (16:0) => diglyceride (1-18:1, 2-18:1) + phosphatidylcholine (1-16:0, 2-16:1)  (endoplasmic reticulum membrane)
   Genes: LRO1

271. PE (1-16:0, 2-18:1) diacylglycerol (1-18:1, 2-18:1) acyltransferase, ER membrane (r_2944), EC 2.3.1.158
   diglyceride (1-18:1, 2-18:1) + phosphatidylethanolamine (1-16:0, 2-18:1) => triglyceride (1-18:1, 2-18:1, 3-18:1) + 1-acylglycerophosphoethanolamine (16:0)  (endoplasmic reticulum membrane)
   Genes: LRO1

272. PE (1-16:1, 2-18:1) diacylglycerol (1-18:1, 2-18:1) acyltransferase, ER membrane (reversible) (r_2945_REV), EC 2.3.1.158
   triglyceride (1-18:1, 2-18:1, 3-18:1) + 1-acylglycerophosphoethanolamine (16:1) => diglyceride (1-18:1, 2-18:1) + phosphatidylethanolamine (1-16:1, 2-18:1)  (endoplasmic reticulum membrane)
   Genes: LRO1

273. PE (1-16:1, 2-18:1) diacylglycerol (1-18:1, 2-18:1) acyltransferase, ER membrane (r_2945), EC 2.3.1.158
   diglyceride (1-18:1, 2-18:1) + phosphatidylethanolamine (1-16:1, 2-18:1) => triglyceride (1-18:1, 2-18:1, 3-18:1) + 1-acylglycerophosphoethanolamine (16:1)  (endoplasmic reticulum membrane)
   Genes: LRO1

274. PE (1-18:0, 2-18:1) diacylglycerol (1-18:1, 2-18:1) acyltransferase, ER membrane (reversible) (r_2946_REV), EC 2.3.1.158
   triglyceride (1-18:1, 2-18:1, 3-18:1) + 1-acylglycerophosphoethanolamine (18:0) => diglyceride (1-18:1, 2-18:1) + phosphatidylethanolamine (1-18:0, 2-18:1)  (endoplasmic reticulum membrane)
   Genes: LRO1

275. PE (1-18:0, 2-18:1) diacylglycerol (1-18:1, 2-18:1) acyltransferase, ER membrane (r_2946), EC 2.3.1.158
   diglyceride (1-18:1, 2-18:1) + phosphatidylethanolamine (1-18:0, 2-18:1) => triglyceride (1-18:1, 2-18:1, 3-18:1) + 1-acylglycerophosphoethanolamine (18:0)  (endoplasmic reticulum membrane)
   Genes: LRO1

276. PE (1-18:1, 2-18:1) diacylglycerol (1-18:1, 2-18:1) acyltransferase, ER membrane (reversible) (r_2947_REV), EC 2.3.1.158
   triglyceride (1-18:1, 2-18:1, 3-18:1) + 1-acylglycerophosphoethanolamine (18:1) => diglyceride (1-18:1, 2-18:1) + phosphatidylethanolamine (1-18:1, 2-18:1)  (endoplasmic reticulum membrane)
   Genes: LRO1

277. PE (1-18:1, 2-18:1) diacylglycerol (1-18:1, 2-18:1) acyltransferase, ER membrane (r_2947), EC 2.3.1.158
   diglyceride (1-18:1, 2-18:1) + phosphatidylethanolamine (1-18:1, 2-18:1) => triglyceride (1-18:1, 2-18:1, 3-18:1) + 1-acylglycerophosphoethanolamine (18:1)  (endoplasmic reticulum membrane)
   Genes: LRO1

278. PC (1-16:0, 2-18:1) diacylglycerol (1-18:1, 2-18:1) acyltransferase, ER membrane (reversible) (r_3008_REV), EC 2.3.1.158
   triglyceride (1-18:1, 2-18:1, 3-18:1) + 1-acylglycerophosphocholine (16:0) => diglyceride (1-18:1, 2-18:1) + phosphatidylcholine (1-16:0, 2-18:1)  (endoplasmic reticulum membrane)
   Genes: LRO1

279. PC (1-16:0, 2-16:1) diacylglycerol (1-18:1, 2-18:1) acyltransferase, ER membrane (r_3004), EC 2.3.1.158
   diglyceride (1-18:1, 2-18:1) + phosphatidylcholine (1-16:0, 2-16:1) => triglyceride (1-18:1, 2-18:1, 3-16:1) + 1-acylglycerophosphocholine (16:0)  (endoplasmic reticulum membrane)
   Genes: LRO1

280. PC (1-18:0, 2-16:1) diacylglycerol (1-18:1, 2-18:1) acyltransferase, ER membrane (reversible) (r_3006_REV), EC 2.3.1.158
   triglyceride (1-18:1, 2-18:1, 3-16:1) + 1-acylglycerophosphocholine (18:0) => diglyceride (1-18:1, 2-18:1) + phosphatidylcholine (1-18:0, 2-16:1)  (endoplasmic reticulum membrane)
   Genes: LRO1

281. PC (1-16:1, 2-16:1) diacylglycerol (1-18:1, 2-18:1) acyltransferase, ER membrane (r_3005), EC 2.3.1.158
   diglyceride (1-18:1, 2-18:1) + phosphatidylcholine (1-16:1, 2-16:1) => triglyceride (1-18:1, 2-18:1, 3-16:1) + 1-acylglycerophosphocholine (16:1)  (endoplasmic reticulum membrane)
   Genes: LRO1

282. PC (1-18:1, 2-16:1) diacylglycerol (1-18:1, 2-18:1) acyltransferase, ER membrane (reversible) (r_3007_REV), EC 2.3.1.158
   triglyceride (1-18:1, 2-18:1, 3-16:1) + 1-acylglycerophosphocholine (18:1) => diglyceride (1-18:1, 2-18:1) + phosphatidylcholine (1-18:1, 2-16:1)  (endoplasmic reticulum membrane)
   Genes: LRO1

283. PC (1-18:0, 2-16:1) diacylglycerol (1-18:1, 2-18:1) acyltransferase, ER membrane (r_3006), EC 2.3.1.158
   diglyceride (1-18:1, 2-18:1) + phosphatidylcholine (1-18:0, 2-16:1) => triglyceride (1-18:1, 2-18:1, 3-16:1) + 1-acylglycerophosphocholine (18:0)  (endoplasmic reticulum membrane)
   Genes: LRO1

284. PC (1-18:0, 2-18:1) diacylglycerol (1-18:1, 2-18:1) acyltransferase, ER membrane (reversible) (r_3010_REV), EC 2.3.1.158
   triglyceride (1-18:1, 2-18:1, 3-18:1) + 1-acylglycerophosphocholine (18:0) => diglyceride (1-18:1, 2-18:1) + phosphatidylcholine (1-18:0, 2-18:1)  (endoplasmic reticulum membrane)
   Genes: LRO1

285. PC (1-18:1, 2-16:1) diacylglycerol (1-18:1, 2-18:1) acyltransferase, ER membrane (r_3007), EC 2.3.1.158
   diglyceride (1-18:1, 2-18:1) + phosphatidylcholine (1-18:1, 2-16:1) => triglyceride (1-18:1, 2-18:1, 3-16:1) + 1-acylglycerophosphocholine (18:1)  (endoplasmic reticulum membrane)
   Genes: LRO1

286. PC (1-18:1, 2-18:1) diacylglycerol (1-18:1, 2-18:1) acyltransferase, ER membrane (reversible) (r_3011_REV), EC 2.3.1.158
   triglyceride (1-18:1, 2-18:1, 3-18:1) + 1-acylglycerophosphocholine (18:1) => diglyceride (1-18:1, 2-18:1) + phosphatidylcholine (1-18:1, 2-18:1)  (endoplasmic reticulum membrane)
   Genes: LRO1

287. PC (1-16:0, 2-18:1) diacylglycerol (1-18:1, 2-18:1) acyltransferase, ER membrane (r_3008), EC 2.3.1.158
   diglyceride (1-18:1, 2-18:1) + phosphatidylcholine (1-16:0, 2-18:1) => triglyceride (1-18:1, 2-18:1, 3-18:1) + 1-acylglycerophosphocholine (16:0)  (endoplasmic reticulum membrane)
   Genes: LRO1

288. PC (1-16:1, 2-18:1) diacylglycerol (1-18:1, 2-18:1) acyltransferase, ER membrane (reversible) (r_3009_REV), EC 2.3.1.158
   triglyceride (1-18:1, 2-18:1, 3-18:1) + 1-acylglycerophosphocholine (16:1) => diglyceride (1-18:1, 2-18:1) + phosphatidylcholine (1-16:1, 2-18:1)  (endoplasmic reticulum membrane)
   Genes: LRO1

289. PC (1-16:1, 2-18:1) diacylglycerol (1-18:1, 2-18:1) acyltransferase, ER membrane (r_3009), EC 2.3.1.158
   diglyceride (1-18:1, 2-18:1) + phosphatidylcholine (1-16:1, 2-18:1) => triglyceride (1-18:1, 2-18:1, 3-18:1) + 1-acylglycerophosphocholine (16:1)  (endoplasmic reticulum membrane)
   Genes: LRO1

290. PC (1-18:0, 2-18:1) diacylglycerol (1-18:1, 2-18:1) acyltransferase, ER membrane (r_3010), EC 2.3.1.158
   diglyceride (1-18:1, 2-18:1) + phosphatidylcholine (1-18:0, 2-18:1) => triglyceride (1-18:1, 2-18:1, 3-18:1) + 1-acylglycerophosphocholine (18:0)  (endoplasmic reticulum membrane)
   Genes: LRO1

291. PC (1-18:1, 2-18:1) diacylglycerol (1-18:1, 2-18:1) acyltransferase, ER membrane (r_3011), EC 2.3.1.158
   diglyceride (1-18:1, 2-18:1) + phosphatidylcholine (1-18:1, 2-18:1) => triglyceride (1-18:1, 2-18:1, 3-18:1) + 1-acylglycerophosphocholine (18:1)  (endoplasmic reticulum membrane)
   Genes: LRO1

292. PC (1-18:1, 2-18:1) diacylglycerol (1-16:0, 2-16:1) acyltransferase, ER membrane (r_2955), EC 2.3.1.158
   diglyceride (1-16:0, 2-16:1) + phosphatidylcholine (1-18:1, 2-18:1) => triglyceride (1-16:0, 2-16:1, 3-18:1) + 1-acylglycerophosphocholine (18:1)  (endoplasmic reticulum membrane)
   Genes: LRO1

293. PC (1-18:1, 2-18:1) diacylglycerol (1-16:1, 2-16:1) acyltransferase, ER membrane (r_2963), EC 2.3.1.158
   diglyceride (1-16:1, 2-16:1) + phosphatidylcholine (1-18:1, 2-18:1) => triglyceride (1-16:1, 2-16:1, 3-18:1) + 1-acylglycerophosphocholine (18:1)  (endoplasmic reticulum membrane)
   Genes: LRO1

294. PC (1-18:1, 2-18:1) diacylglycerol (1-18:0, 2-16:1) acyltransferase, ER membrane (r_2971), EC 2.3.1.158
   diglyceride (1-18:0, 2-16:1) + phosphatidylcholine (1-18:1, 2-18:1) => triglyceride (1-18:0, 2-16:1, 3-18:1) + 1-acylglycerophosphocholine (18:1)  (endoplasmic reticulum membrane)
   Genes: LRO1

295. PC (1-18:1, 2-18:1) diacylglycerol (1-18:1, 2-16:1) acyltransferase, ER membrane (r_2979), EC 2.3.1.158
   diglyceride (1-18:1, 2-16:1) + phosphatidylcholine (1-18:1, 2-18:1) => triglyceride (1-18:1, 2-16:1, 3-18:1) + 1-acylglycerophosphocholine (18:1)  (endoplasmic reticulum membrane)
   Genes: LRO1

296. PC (1-18:1, 2-18:1) diacylglycerol (1-16:0, 2-18:1) acyltransferase, ER membrane (r_2987), EC 2.3.1.158
   diglyceride (1-16:0, 2-18:1) + phosphatidylcholine (1-18:1, 2-18:1) => triglyceride (1-16:0, 2-18:1, 3-18:1) + 1-acylglycerophosphocholine (18:1)  (endoplasmic reticulum membrane)
   Genes: LRO1

297. PC (1-18:1, 2-18:1) diacylglycerol (1-16:1, 2-18:1) acyltransferase, ER membrane (r_2995), EC 2.3.1.158
   diglyceride (1-16:1, 2-18:1) + phosphatidylcholine (1-18:1, 2-18:1) => triglyceride (1-16:1, 2-18:1, 3-18:1) + 1-acylglycerophosphocholine (18:1)  (endoplasmic reticulum membrane)
   Genes: LRO1

298. PC (1-18:1, 2-18:1) diacylglycerol (1-18:0, 2-18:1) acyltransferase, ER membrane (r_3003), EC 2.3.1.158
   diglyceride (1-18:0, 2-18:1) + phosphatidylcholine (1-18:1, 2-18:1) => triglyceride (1-18:0, 2-18:1, 3-18:1) + 1-acylglycerophosphocholine (18:1)  (endoplasmic reticulum membrane)
   Genes: LRO1

299. PC (1-18:0, 2-18:1) diacylglycerol (1-16:1, 2-16:1) acyltransferase, ER membrane (r_2962), EC 2.3.1.158
   diglyceride (1-16:1, 2-16:1) + phosphatidylcholine (1-18:0, 2-18:1) => triglyceride (1-16:1, 2-16:1, 3-18:1) + 1-acylglycerophosphocholine (18:0)  (endoplasmic reticulum membrane)
   Genes: LRO1

300. PC (1-18:0, 2-18:1) diacylglycerol (1-18:0, 2-16:1) acyltransferase, ER membrane (r_2970), EC 2.3.1.158
   diglyceride (1-18:0, 2-16:1) + phosphatidylcholine (1-18:0, 2-18:1) => triglyceride (1-18:0, 2-16:1, 3-18:1) + 1-acylglycerophosphocholine (18:0)  (endoplasmic reticulum membrane)
   Genes: LRO1

301. PC (1-18:0, 2-18:1) diacylglycerol (1-18:1, 2-16:1) acyltransferase, ER membrane (r_2978), EC 2.3.1.158
   diglyceride (1-18:1, 2-16:1) + phosphatidylcholine (1-18:0, 2-18:1) => triglyceride (1-18:1, 2-16:1, 3-18:1) + 1-acylglycerophosphocholine (18:0)  (endoplasmic reticulum membrane)
   Genes: LRO1

302. PC (1-18:0, 2-18:1) diacylglycerol (1-16:0, 2-18:1) acyltransferase, ER membrane (r_2986), EC 2.3.1.158
   diglyceride (1-16:0, 2-18:1) + phosphatidylcholine (1-18:0, 2-18:1) => triglyceride (1-16:0, 2-18:1, 3-18:1) + 1-acylglycerophosphocholine (18:0)  (endoplasmic reticulum membrane)
   Genes: LRO1

303. PC (1-18:0, 2-18:1) diacylglycerol (1-16:1, 2-18:1) acyltransferase, ER membrane (r_2994), EC 2.3.1.158
   diglyceride (1-16:1, 2-18:1) + phosphatidylcholine (1-18:0, 2-18:1) => triglyceride (1-16:1, 2-18:1, 3-18:1) + 1-acylglycerophosphocholine (18:0)  (endoplasmic reticulum membrane)
   Genes: LRO1

304. PC (1-18:0, 2-18:1) diacylglycerol (1-18:0, 2-18:1) acyltransferase, ER membrane (r_3002), EC 2.3.1.158
   diglyceride (1-18:0, 2-18:1) + phosphatidylcholine (1-18:0, 2-18:1) => triglyceride (1-18:0, 2-18:1, 3-18:1) + 1-acylglycerophosphocholine (18:0)  (endoplasmic reticulum membrane)
   Genes: LRO1

305. 1-acyl-sn-glycerol-3-phosphate acyltransferase (1-16:0, 2-18:1), ER membrane (arm) (arm_r_2333)
   oleoyl-CoA + 1-acyl-sn-glycerol 3-phosphate (16:0) => pmet_r_2333  (endoplasmic reticulum membrane)
   Genes: SLC1 or ALE1

306. 1-acyl-sn-glycerol-3-phosphate acyltransferase (1-16:0, 2-18:1), ER membrane (No1) (r_2333No1)
   pmet_r_2333 [endoplasmic reticulum membrane] + 0.0037037 prot_A0A109UVZ2 [cytoplasm] => CoA [endoplasmic reticulum membrane] + phosphatidate (1-16:0, 2-18:1) [endoplasmic reticulum membrane]
   Genes: SLC1

307. PA phosphatase (1-16:0, 2-18:1), ER membrane (r_2345), EC 3.1.3.4
   H2O + phosphatidate (1-16:0, 2-18:1) => phosphate + diglyceride (1-16:0, 2-18:1)  (endoplasmic reticulum membrane)
   Genes: PAH1

308. 1-acyl-sn-glycerol-3-phosphate acyltransferase (1-16:0, 2-18:1), ER membrane (No2) (r_2333No2)
   pmet_r_2333 [endoplasmic reticulum membrane] + 0.0037037 prot_A0A0X8HRH7 [cytoplasm] => CoA [endoplasmic reticulum membrane] + phosphatidate (1-16:0, 2-18:1) [endoplasmic reticulum membrane]
   Genes: ALE1

309. glycerol-3-phosphate acyltransferase (16:1), ER membrane (r_2309), EC 2.3.1.15, 2.3.1.42
   palmitoleoyl-CoA(4-) + glycerol 3-phosphate => CoA + 1-acyl-sn-glycerol 3-phosphate (16:1)  (endoplasmic reticulum membrane)
   Genes: SCT1 or GPT2

310. 1-acyl-sn-glycerol-3-phosphate acyltransferase (1-16:1, 2-16:1), ER membrane (r_2334), EC 2.3.1.23, 2.3.1.51
   palmitoleoyl-CoA(4-) + 1-acyl-sn-glycerol 3-phosphate (16:1) => CoA + phosphatidate (1-16:1, 2-16:1)  (endoplasmic reticulum membrane)
   Genes: ALE1

311. PA phosphatase (1-16:1, 2-16:1), ER membrane (r_2346), EC 3.1.3.4
   H2O + phosphatidate (1-16:1, 2-16:1) => phosphate + diglyceride (1-16:1, 2-16:1)  (endoplasmic reticulum membrane)
   Genes: PAH1

312. 1-acyl-sn-glycerol-3-phosphate acyltransferase (1-16:1, 2-18:1), ER membrane (arm) (arm_r_2335)
   oleoyl-CoA + 1-acyl-sn-glycerol 3-phosphate (16:1) => pmet_r_2335  (endoplasmic reticulum membrane)
   Genes: SLC1 or ALE1

313. 1-acyl-sn-glycerol-3-phosphate acyltransferase (1-16:1, 2-18:1), ER membrane (No1) (r_2335No1)
   0.0037037 prot_A0A109UVZ2 [cytoplasm] + pmet_r_2335 [endoplasmic reticulum membrane] => CoA [endoplasmic reticulum membrane] + phosphatidate (1-16:1, 2-18:1) [endoplasmic reticulum membrane]
   Genes: SLC1

314. PA phosphatase (1-16:1, 2-18:1), ER membrane (r_2347), EC 3.1.3.4
   H2O + phosphatidate (1-16:1, 2-18:1) => phosphate + diglyceride (1-16:1, 2-18:1)  (endoplasmic reticulum membrane)
   Genes: PAH1

315. 1-acyl-sn-glycerol-3-phosphate acyltransferase (1-16:1, 2-18:1), ER membrane (No2) (r_2335No2)
   0.0037037 prot_A0A0X8HRH7 [cytoplasm] + pmet_r_2335 [endoplasmic reticulum membrane] => CoA [endoplasmic reticulum membrane] + phosphatidate (1-16:1, 2-18:1) [endoplasmic reticulum membrane]
   Genes: ALE1

316. glycerol-3-phosphate acyltransferase (18:0), ER membrane (r_2310), EC 2.3.1.15, 2.3.1.42
   stearoyl-CoA + glycerol 3-phosphate => CoA + 1-acyl-sn-glycerol 3-phosphate (18:0)  (endoplasmic reticulum membrane)
   Genes: GPT2

317. 1-acyl-sn-glycerol-3-phosphate acyltransferase (1-18:0, 2-16:1), ER membrane (r_2336), EC 2.3.1.23, 2.3.1.51
   palmitoleoyl-CoA(4-) + 1-acyl-sn-glycerol 3-phosphate (18:0) => CoA + phosphatidate (1-18:0, 2-16:1)  (endoplasmic reticulum membrane)
   Genes: ALE1

318. PA phosphatase (1-18:0, 2-16:1), ER membrane (r_2348), EC 3.1.3.4
   H2O + phosphatidate (1-18:0, 2-16:1) => phosphate + diglyceride (1-18:0, 2-16:1)  (endoplasmic reticulum membrane)
   Genes: PAH1

319. 1-acyl-sn-glycerol-3-phosphate acyltransferase (1-18:0, 2-18:1), ER membrane (arm) (arm_r_2337)
   oleoyl-CoA + 1-acyl-sn-glycerol 3-phosphate (18:0) => pmet_r_2337  (endoplasmic reticulum membrane)
   Genes: SLC1 or ALE1

320. 1-acyl-sn-glycerol-3-phosphate acyltransferase (1-18:0, 2-18:1), ER membrane (No1) (r_2337No1)
   0.0037037 prot_A0A109UVZ2 [cytoplasm] + pmet_r_2337 [endoplasmic reticulum membrane] => CoA [endoplasmic reticulum membrane] + phosphatidate (1-18:0, 2-18:1) [endoplasmic reticulum membrane]
   Genes: SLC1

321. PA phosphatase (1-18:0, 2-18:1), ER membrane (r_2349), EC 3.1.3.4
   H2O + phosphatidate (1-18:0, 2-18:1) => phosphate + diglyceride (1-18:0, 2-18:1)  (endoplasmic reticulum membrane)
   Genes: PAH1

322. 1-acyl-sn-glycerol-3-phosphate acyltransferase (1-18:0, 2-18:1), ER membrane (No2) (r_2337No2)
   0.0037037 prot_A0A0X8HRH7 [cytoplasm] + pmet_r_2337 [endoplasmic reticulum membrane] => CoA [endoplasmic reticulum membrane] + phosphatidate (1-18:0, 2-18:1) [endoplasmic reticulum membrane]
   Genes: ALE1

323. glycerol-3-phosphate acyltransferase (18:1), ER membrane (r_2311), EC 2.3.1.15, 2.3.1.42
   oleoyl-CoA + glycerol 3-phosphate => CoA + 1-acyl-sn-glycerol 3-phosphate (18:1)  (endoplasmic reticulum membrane)
   Genes: GPT2

324. 1-acyl-sn-glycerol-3-phosphate acyltransferase (1-18:1, 2-16:1), ER membrane (r_2338), EC 2.3.1.23, 2.3.1.51
   palmitoleoyl-CoA(4-) + 1-acyl-sn-glycerol 3-phosphate (18:1) => CoA + phosphatidate (1-18:1, 2-16:1)  (endoplasmic reticulum membrane)
   Genes: ALE1

325. PA phosphatase (1-18:1, 2-16:1), ER membrane (r_2350), EC 3.1.3.4
   H2O + phosphatidate (1-18:1, 2-16:1) => phosphate + diglyceride (1-18:1, 2-16:1)  (endoplasmic reticulum membrane)
   Genes: PAH1

326. 1-acyl-sn-glycerol-3-phosphate acyltransferase (1-18:1, 2-18:1), ER membrane (arm) (arm_r_2339)
   oleoyl-CoA + 1-acyl-sn-glycerol 3-phosphate (18:1) => pmet_r_2339  (endoplasmic reticulum membrane)
   Genes: SLC1 or ALE1

327. 1-acyl-sn-glycerol-3-phosphate acyltransferase (1-18:1, 2-18:1), ER membrane (No1) (r_2339No1)
   0.0037037 prot_A0A109UVZ2 [cytoplasm] + pmet_r_2339 [endoplasmic reticulum membrane] => CoA [endoplasmic reticulum membrane] + phosphatidate (1-18:1, 2-18:1) [endoplasmic reticulum membrane]
   Genes: SLC1

328. PA phosphatase (1-18:1, 2-18:1), ER membrane (r_2351), EC 3.1.3.4
   H2O + phosphatidate (1-18:1, 2-18:1) => phosphate + diglyceride (1-18:1, 2-18:1)  (endoplasmic reticulum membrane)
   Genes: PAH1

329. 1-acyl-sn-glycerol-3-phosphate acyltransferase (1-18:1, 2-18:1), ER membrane (No2) (r_2339No2)
   0.0037037 prot_A0A0X8HRH7 [cytoplasm] + pmet_r_2339 [endoplasmic reticulum membrane] => CoA [endoplasmic reticulum membrane] + phosphatidate (1-18:1, 2-18:1) [endoplasmic reticulum membrane]
   Genes: ALE1

330. dihydroxyacetone phosphate acyltransferase (16:0), ER membrane (r_2312), EC 2.3.1.15, 2.3.1.42
   palmitoyl-CoA + dihydroxyacetone phosphate => CoA + acylglycerone phosphate (16:0)  (endoplasmic reticulum membrane)
   Genes: SCT1 or GPT2

331. dihydroxyacetone phosphate acyltransferase (16:1), ER membrane (r_2313), EC 2.3.1.15, 2.3.1.42
   palmitoleoyl-CoA(4-) + dihydroxyacetone phosphate => CoA + acylglycerone phosphate (16:1)  (endoplasmic reticulum membrane)
   Genes: SCT1 or GPT2

332. dihydroxyacetone phosphate acyltransferase (18:0), ER membrane (r_2314), EC 2.3.1.15, 2.3.1.42
   stearoyl-CoA + dihydroxyacetone phosphate => CoA + acylglycerone phosphate (18:0)  (endoplasmic reticulum membrane)
   Genes: GPT2

333. dihydroxyacetone phosphate acyltransferase (18:1), ER membrane (r_2315), EC 2.3.1.15, 2.3.1.42
   oleoyl-CoA + dihydroxyacetone phosphate => CoA + acylglycerone phosphate (18:1)  (endoplasmic reticulum membrane)
   Genes: GPT2

334. glycerol-3-phosphate acyltransferase (16:0), lipid particle (r_2316), EC 2.3.1.15, 2.3.1.42
   glycerol 3-phosphate + palmitoyl-CoA => CoA + 1-acyl-sn-glycerol 3-phosphate (16:0)  (lipid particle)
   Genes: GPT2

335. 1-acyl-sn-glycerol-3-phosphate acyltransferase (1-16:0, 2-18:1), lipid particle (arm) (arm_r_2340)
   oleoyl-CoA + 1-acyl-sn-glycerol 3-phosphate (16:0) => pmet_r_2340  (lipid particle)
   Genes: SLC1 or TGL4 or TGL5

336. 1-acyl-sn-glycerol-3-phosphate acyltransferase (1-16:0, 2-18:1), lipid particle (No1) (r_2340No1)
   0.0037037 prot_A0A109UVZ2 [cytoplasm] + pmet_r_2340 [lipid particle] => CoA [lipid particle] + phosphatidate (1-16:0, 2-18:1) [lipid particle]
   Genes: SLC1

337. 1-acyl-sn-glycerol-3-phosphate acyltransferase (1-16:0, 2-18:1), lipid particle (No2) (r_2340No2)
   pmet_r_2340 [lipid particle] + 4.3862e-09 prot_A0A0X8HT89 [cytoplasm] => CoA [lipid particle] + phosphatidate (1-16:0, 2-18:1) [lipid particle]
   Genes: TGL4

338. glycerol-3-phosphate acyltransferase (16:1), lipid particle (r_2317), EC 2.3.1.15, 2.3.1.42
   glycerol 3-phosphate + palmitoleoyl-CoA(4-) => CoA + 1-acyl-sn-glycerol 3-phosphate (16:1)  (lipid particle)
   Genes: GPT2

339. 1-acyl-sn-glycerol-3-phosphate acyltransferase (1-16:1, 2-18:1), lipid particle (arm) (arm_r_2341)
   oleoyl-CoA + 1-acyl-sn-glycerol 3-phosphate (16:1) => pmet_r_2341  (lipid particle)
   Genes: SLC1 or TGL4 or TGL5

340. 1-acyl-sn-glycerol-3-phosphate acyltransferase (1-16:1, 2-18:1), lipid particle (No1) (r_2341No1)
   0.0037037 prot_A0A109UVZ2 [cytoplasm] + pmet_r_2341 [lipid particle] => CoA [lipid particle] + phosphatidate (1-16:1, 2-18:1) [lipid particle]
   Genes: SLC1

341. 1-acyl-sn-glycerol-3-phosphate acyltransferase (1-16:1, 2-18:1), lipid particle (No2) (r_2341No2)
   4.3862e-09 prot_A0A0X8HT89 [cytoplasm] + pmet_r_2341 [lipid particle] => CoA [lipid particle] + phosphatidate (1-16:1, 2-18:1) [lipid particle]
   Genes: TGL4

342. glycerol-3-phosphate acyltransferase (18:0), lipid particle (r_2318), EC 2.3.1.15, 2.3.1.42
   glycerol 3-phosphate + stearoyl-CoA => CoA + 1-acyl-sn-glycerol 3-phosphate (18:0)  (lipid particle)
   Genes: GPT2

343. 1-acyl-sn-glycerol-3-phosphate acyltransferase (1-18:0, 2-18:1), lipid particle (arm) (arm_r_2342)
   oleoyl-CoA + 1-acyl-sn-glycerol 3-phosphate (18:0) => pmet_r_2342  (lipid particle)
   Genes: SLC1 or TGL4 or TGL5

344. 1-acyl-sn-glycerol-3-phosphate acyltransferase (1-18:0, 2-18:1), lipid particle (No1) (r_2342No1)
   0.0037037 prot_A0A109UVZ2 [cytoplasm] + pmet_r_2342 [lipid particle] => CoA [lipid particle] + phosphatidate (1-18:0, 2-18:1) [lipid particle]
   Genes: SLC1

345. 1-acyl-sn-glycerol-3-phosphate acyltransferase (1-18:0, 2-18:1), lipid particle (No2) (r_2342No2)
   4.3862e-09 prot_A0A0X8HT89 [cytoplasm] + pmet_r_2342 [lipid particle] => CoA [lipid particle] + phosphatidate (1-18:0, 2-18:1) [lipid particle]
   Genes: TGL4

346. glycerol-3-phosphate acyltransferase (18:1), lipid particle (r_2319), EC 2.3.1.15, 2.3.1.42
   glycerol 3-phosphate + oleoyl-CoA => CoA + 1-acyl-sn-glycerol 3-phosphate (18:1)  (lipid particle)
   Genes: GPT2

347. 1-acyl-sn-glycerol-3-phosphate acyltransferase (1-18:1, 2-18:1), lipid particle (arm) (arm_r_2343)
   oleoyl-CoA + 1-acyl-sn-glycerol 3-phosphate (18:1) => pmet_r_2343  (lipid particle)
   Genes: SLC1 or TGL4 or TGL5

348. 1-acyl-sn-glycerol-3-phosphate acyltransferase (1-18:1, 2-18:1), lipid particle (No1) (r_2343No1)
   0.0037037 prot_A0A109UVZ2 [cytoplasm] + pmet_r_2343 [lipid particle] => CoA [lipid particle] + phosphatidate (1-18:1, 2-18:1) [lipid particle]
   Genes: SLC1

349. 1-acyl-sn-glycerol-3-phosphate acyltransferase (1-18:1, 2-18:1), lipid particle (No2) (r_2343No2)
   4.3862e-09 prot_A0A0X8HT89 [cytoplasm] + pmet_r_2343 [lipid particle] => CoA [lipid particle] + phosphatidate (1-18:1, 2-18:1) [lipid particle]
   Genes: TGL4

350. dihydroxyacetone phosphate acyltransferase (16:0), lipid particle (r_2320), EC 2.3.1.15, 2.3.1.42
   dihydroxyacetone phosphate + palmitoyl-CoA => CoA + acylglycerone phosphate (16:0)  (lipid particle)
   Genes: GPT2

351. dihydroxyacetone phosphate acyltransferase (16:1), lipid particle (r_2321), EC 2.3.1.15, 2.3.1.42
   dihydroxyacetone phosphate + palmitoleoyl-CoA(4-) => CoA + acylglycerone phosphate (16:1)  (lipid particle)
   Genes: GPT2

352. dihydroxyacetone phosphate acyltransferase (18:0), lipid particle (r_2322), EC 2.3.1.15, 2.3.1.42
   dihydroxyacetone phosphate + stearoyl-CoA => CoA + acylglycerone phosphate (18:0)  (lipid particle)
   Genes: GPT2

353. dihydroxyacetone phosphate acyltransferase (18:1), lipid particle (r_2323), EC 2.3.1.15, 2.3.1.42
   dihydroxyacetone phosphate + oleoyl-CoA => CoA + acylglycerone phosphate (18:1)  (lipid particle)
   Genes: GPT2

354. DGPP phosphatase (1-16:0, 2-16:1), vacuolar membrane (r_3224), EC 3.1.3.4, 3.1.3.81
   H2O + 1,2-diacylglycerol 3-diphosphate (1-16:0, 2-16:1) => phosphatidate (1-16:0, 2-16:1) + phosphate + H+  (vacuolar membrane)
   Genes: DPP1

355. PA phosphatase (1-16:0, 2-16:1), vacuolar membrane (r_2352), EC 3.1.3.4, 3.1.3.81
   phosphatidate (1-16:0, 2-16:1) + H2O => phosphate + diglyceride (1-16:0, 2-16:1)  (vacuolar membrane)
   Genes: DPP1

356. DGPP phosphatase (1-16:1, 2-16:1), vacuolar membrane (r_3225), EC 3.1.3.4, 3.1.3.81
   H2O + 1,2-diacylglycerol 3-diphosphate (1-16:1, 2-16:1) => phosphate + phosphatidate (1-16:1, 2-16:1) + H+  (vacuolar membrane)
   Genes: DPP1

357. PA phosphatase (1-16:1, 2-16:1), vacuolar membrane (r_2354), EC 3.1.3.4, 3.1.3.81
   H2O + phosphatidate (1-16:1, 2-16:1) => phosphate + diglyceride (1-16:1, 2-16:1)  (vacuolar membrane)
   Genes: DPP1

358. DGPP phosphatase (1-18:0, 2-16:1), vacuolar membrane (r_3226), EC 3.1.3.4, 3.1.3.81
   H2O + 1,2-diacylglycerol 3-diphosphate (1-18:0, 2-16:1) => phosphate + phosphatidate (1-18:0, 2-16:1) + H+  (vacuolar membrane)
   Genes: DPP1

359. PA phosphatase (1-18:0, 2-16:1), vacuolar membrane (r_2356), EC 3.1.3.4, 3.1.3.81
   H2O + phosphatidate (1-18:0, 2-16:1) => phosphate + diglyceride (1-18:0, 2-16:1)  (vacuolar membrane)
   Genes: DPP1

360. DGPP phosphatase (1-18:1, 2-16:1), vacuolar membrane (r_3227), EC 3.1.3.4, 3.1.3.81
   H2O + 1,2-diacylglycerol 3-diphosphate (1-18:1, 2-16:1) => phosphate + phosphatidate (1-18:1, 2-16:1) + H+  (vacuolar membrane)
   Genes: DPP1

361. PA phosphatase (1-18:1, 2-16:1), vacuolar membrane (r_2358), EC 3.1.3.4, 3.1.3.81
   H2O + phosphatidate (1-18:1, 2-16:1) => phosphate + diglyceride (1-18:1, 2-16:1)  (vacuolar membrane)
   Genes: DPP1

362. DGPP phosphatase (1-16:0, 2-18:1), vacuolar membrane (r_3228), EC 3.1.3.4, 3.1.3.81
   H2O + 1,2-diacylglycerol 3-diphosphate (1-16:0, 2-18:1) => phosphate + phosphatidate (1-16:0, 2-18:1) + H+  (vacuolar membrane)
   Genes: DPP1

363. PA phosphatase (1-16:0, 2-18:1), vacuolar membrane (r_2353), EC 3.1.3.4, 3.1.3.81
   H2O + phosphatidate (1-16:0, 2-18:1) => phosphate + diglyceride (1-16:0, 2-18:1)  (vacuolar membrane)
   Genes: DPP1

364. DGPP phosphatase (1-16:1, 2-18:1), vacuolar membrane (r_3229), EC 3.1.3.4, 3.1.3.81
   H2O + 1,2-diacylglycerol 3-diphosphate (1-16:1, 2-18:1) => phosphate + phosphatidate (1-16:1, 2-18:1) + H+  (vacuolar membrane)
   Genes: DPP1

365. PA phosphatase (1-16:1, 2-18:1), vacuolar membrane (r_2355), EC 3.1.3.4, 3.1.3.81
   H2O + phosphatidate (1-16:1, 2-18:1) => phosphate + diglyceride (1-16:1, 2-18:1)  (vacuolar membrane)
   Genes: DPP1

366. DGPP phosphatase (1-18:0, 2-18:1), vacuolar membrane (r_3230), EC 3.1.3.4, 3.1.3.81
   H2O + 1,2-diacylglycerol 3-diphosphate (1-18:0, 2-18:1) => phosphate + phosphatidate (1-18:0, 2-18:1) + H+  (vacuolar membrane)
   Genes: DPP1

367. PA phosphatase (1-18:0, 2-18:1), vacuolar membrane (r_2357), EC 3.1.3.4, 3.1.3.81
   H2O + phosphatidate (1-18:0, 2-18:1) => phosphate + diglyceride (1-18:0, 2-18:1)  (vacuolar membrane)
   Genes: DPP1

368. DGPP phosphatase (1-18:1, 2-18:1), vacuolar membrane (r_3231), EC 3.1.3.4, 3.1.3.81
   H2O + 1,2-diacylglycerol 3-diphosphate (1-18:1, 2-18:1) => phosphate + phosphatidate (1-18:1, 2-18:1) + H+  (vacuolar membrane)
   Genes: DPP1

369. PA phosphatase (1-18:1, 2-18:1), vacuolar membrane (r_2359), EC 3.1.3.4, 3.1.3.81
   H2O + phosphatidate (1-18:1, 2-18:1) => phosphate + diglyceride (1-18:1, 2-18:1)  (vacuolar membrane)
   Genes: DPP1

370. lysoPA phosphatase (16:0), vacuolar membrane (r_3244), EC 3.1.3.4, 3.1.3.81
   H2O + 1-acyl-sn-glycerol 3-phosphate (16:0) => phosphate + 1-monoglyceride (16:0)  (vacuolar membrane)
   Genes: DPP1

371. lysoPA phosphatase (16:1), vacuolar membrane (r_3245), EC 3.1.3.4, 3.1.3.81
   H2O + 1-acyl-sn-glycerol 3-phosphate (16:1) => phosphate + 1-monoglyceride (16:1)  (vacuolar membrane)
   Genes: DPP1

372. lysoPA phosphatase (18:0), vacuolar membrane (r_3246), EC 3.1.3.4, 3.1.3.81
   H2O + 1-acyl-sn-glycerol 3-phosphate (18:0) => phosphate + 1-monoglyceride (18:0)  (vacuolar membrane)
   Genes: DPP1

373. lysoPA phosphatase (18:1), vacuolar membrane (r_3247), EC 3.1.3.4, 3.1.3.81
   H2O + 1-acyl-sn-glycerol 3-phosphate (18:1) => phosphate + 1-monoglyceride (18:1)  (vacuolar membrane)
   Genes: DPP1

374. DAG lipase (1-16:0, 2-18:1), mitochondrion (r_3304), EC 3.1.1.3
   H2O + diglyceride (1-16:0, 2-18:1) => H+ + 1-monoglyceride (16:0) + oleate  (mitochondrion)
   Genes: TGL2

375. DAG lipase (1-16:1, 2-18:1), mitochondrion (r_3305), EC 3.1.1.3
   H2O + diglyceride (1-16:1, 2-18:1) => H+ + oleate + 1-monoglyceride (16:1)  (mitochondrion)
   Genes: TGL2

376. DAG lipase (1-18:0, 2-18:1), mitochondrion (r_3306), EC 3.1.1.3
   H2O + diglyceride (1-18:0, 2-18:1) => H+ + oleate + 1-monoglyceride (18:0)  (mitochondrion)
   Genes: TGL2

377. DAG lipase (1-18:1, 2-18:1), mitochondrion (r_3307), EC 3.1.1.3
   H2O + diglyceride (1-18:1, 2-18:1) => H+ + oleate + 1-monoglyceride (18:1)  (mitochondrion)
   Genes: TGL2

378. TAG lipase (1-16:0, 2-16:1, 3-16:0), lipid particle (arm) (arm_r_3264)
   triglyceride (1-16:0, 2-16:1, 3-16:0) + H2O => pmet_r_3264  (lipid particle)
   Genes: LDH1 or TGL4 or TGL3 or TGL5 or ATG15

379. TAG lipase (1-16:0, 2-16:1, 3-16:0), lipid particle (No1) (r_3264No1)
   pmet_r_3264 [lipid particle] + 4.3862e-09 prot_A0A120K287 [cytoplasm] => H+ [lipid particle] + palmitate [lipid particle] + diglyceride (1-16:0, 2-16:1) [lipid particle]
   Genes: LDH1

380. DAG lipase (1-16:0, 2-16:1), lipid particle (r_3296), EC 3.1.1.3
   diglyceride (1-16:0, 2-16:1) + H2O => H+ + palmitoleate + 1-monoglyceride (16:0)  (lipid particle)
   Genes: TGL3

381. TAG lipase (1-16:0, 2-16:1, 3-16:0), lipid particle (No2) (r_3264No2)
   4.3862e-09 prot_A0A0X8HT89 [cytoplasm] + pmet_r_3264 [lipid particle] => H+ [lipid particle] + palmitate [lipid particle] + diglyceride (1-16:0, 2-16:1) [lipid particle]
   Genes: TGL4

382. TAG lipase (1-16:0, 2-16:1, 3-16:0), lipid particle (No3) (r_3264No3)
   pmet_r_3264 [lipid particle] + 4.3862e-09 prot_A0A0X8HV47 [cytoplasm] => H+ [lipid particle] + palmitate [lipid particle] + diglyceride (1-16:0, 2-16:1) [lipid particle]
   Genes: TGL3

383. TAG lipase (1-16:0, 2-16:1, 3-16:0), lipid particle (No4) (r_3264No4)
   pmet_r_3264 [lipid particle] + 4.3862e-09 prot_A0A109V0K4 [cytoplasm] => H+ [lipid particle] + palmitate [lipid particle] + diglyceride (1-16:0, 2-16:1) [lipid particle]
   Genes: ATG15

384. TAG lipase (1-16:0, 2-16:1, 3-16:1), lipid particle (arm) (arm_r_3265)
   triglyceride (1-16:0, 2-16:1, 3-16:1) + H2O => pmet_r_3265  (lipid particle)
   Genes: LDH1 or TGL4 or TGL3 or TGL5

385. TAG lipase (1-16:0, 2-16:1, 3-16:1), lipid particle (No1) (r_3265No1)
   4.3862e-09 prot_A0A120K287 [cytoplasm] + pmet_r_3265 [lipid particle] => H+ [lipid particle] + palmitoleate [lipid particle] + diglyceride (1-16:0, 2-16:1) [lipid particle]
   Genes: LDH1

386. TAG lipase (1-16:0, 2-16:1, 3-16:1), lipid particle (No2) (r_3265No2)
   4.3862e-09 prot_A0A0X8HT89 [cytoplasm] + pmet_r_3265 [lipid particle] => H+ [lipid particle] + palmitoleate [lipid particle] + diglyceride (1-16:0, 2-16:1) [lipid particle]
   Genes: TGL4

387. TAG lipase (1-16:0, 2-16:1, 3-16:1), lipid particle (No3) (r_3265No3)
   4.3862e-09 prot_A0A0X8HV47 [cytoplasm] + pmet_r_3265 [lipid particle] => H+ [lipid particle] + palmitoleate [lipid particle] + diglyceride (1-16:0, 2-16:1) [lipid particle]
   Genes: TGL3